Bile acid biosynthesis in Passerina amoena

Class: Lipid metabolism. Proteins placed by automatic annotation (unreviewed entries).

Other members. Genes: Cyp7a1 (PASAMO_R00210, A0A852DDE6)
